Biosynthesis of unsaturated fatty acids - Streptomyces spectabilis
KEGG pathway sspb01040
Organism: Streptomyces spectabilis (Prokaryotes > Bacteria > Actinomycetota > Streptomyces)
Derived from the reference map by orthology, which does not show that the pathway is active here.
Class: Metabolism > Lipid metabolism

## Reactions
- (6Z,9Z,12Z,15Z,18Z,21Z)-Tetracosahexaenoyl-CoA => (2E,6Z,9Z,12Z,15Z,18Z,21Z)-Tetracosaheptaenoyl-CoA. (6Z,9Z,12Z,15Z,18Z,21Z)-Tetracosahexaenoyl-CoA + Oxygen <=> (2E,6Z,9Z,12Z,15Z,18Z,21Z)-Tetracosaheptaenoyl-CoA + Hydrogen peroxide (R07934, EC 1.3.3.6). Catalysed by acyl-CoA oxidase: CP982_00470.
- (6Z,9Z,12Z,15Z,18Z)-Tetracosapentaenoyl-CoA => (2E,6Z,9Z,12Z,15Z,18Z)-Tetracosahexaenoyl-CoA. (6Z,9Z,12Z,15Z,18Z)-Tetracosapentaenoyl-CoA + Oxygen <=> (2E,6Z,9Z,12Z,15Z,18Z)-Tetracosahexaenoyl-CoA + Hydrogen peroxide (R07950, EC 1.3.3.6). Catalysed by acyl-CoA oxidase: CP982_00470.
- Palmitoyl-CoA => Hexadecanoic acid. Palmitoyl-CoA + H2O <=> CoA + Hexadecanoic acid (R01274, EC 3.1.2.20). Catalysed by acyl-CoA thioesterase II: CP982_16495, CP982_37310.
- Octadecanoyl-[acyl-carrier protein] => Oleoyl-[acyl-carrier protein]. Octadecanoyl-[acyl-carrier protein] + 2 Reduced ferredoxin + Oxygen + 2 H+ <=> Oleoyl-[acyl-carrier protein] + 2 Oxidized ferredoxin + 2 H2O (R03370, EC 1.14.19.2). Catalysed by acyl-[acyl-carrier protein] desaturase: CP982_33930.
- Stearoyl-CoA => Oleoyl-CoA. Stearoyl-CoA + 2 Ferrocytochrome b5 + Oxygen + 2 H+ <=> Oleoyl-CoA + 2 Ferricytochrome b5 + 2 H2O (R02222, EC 1.14.19.1). Catalysed by stearoyl-CoA desaturase (Delta-9 desaturase): CP982_18465, CP982_23135, CP982_36915.
- Links Stearoyl-CoA and Oleoyl-CoA. Stearoyl-CoA + NADPH + H+ + Oxygen <=> Oleoyl-CoA + NADP+ + 2 H2O (R12048, EC 1.14.19.-). Catalysed by NADPH-dependent stearoyl-CoA 9-desaturase: CP982_02670; stearoyl-CoA 9-desaturase NADPH oxidoreductase: CP982_02675.
- Palmitoyl-CoA => Palmitoleoyl-CoA. Palmitoyl-CoA + 2 Ferrocytochrome b5 + Oxygen + 2 H+ <=> Palmitoleoyl-CoA + 2 Ferricytochrome b5 + 2 H2O (R12173, EC 1.14.19.1). Catalysed by stearoyl-CoA desaturase (Delta-9 desaturase): CP982_18465, CP982_23135, CP982_36915.
